A KEGG organism pathway
Organism: Weissella koreensis (Prokaryotes > Bacteria > Bacilli > Weissella)
Derived from the reference map by orthology, which does not show that the pathway is active here.

Reactions
* 5-Amino-6-(5'-phospho-D-ribitylamino)uracil => 5-Amino-6-(1-D-ribitylamino)uracil. 5-Amino-6-(5'-phospho-D-ribitylamino)uracil + H2O <=> 5-Amino-6-(1-D-ribitylamino)uracil + Orthophosphate (R07280, EC 3.1.3.104). Catalysed by 5-amino-6-(5-phospho-D-ribitylamino)uracil phosphatase: WKK_05505.
* Riboflavin => FMN. ATP + Riboflavin <=> ADP + FMN (R00549, EC 2.7.1.26). Catalysed by riboflavin kinase / FMN adenylyltransferase: WKK_05785.
* FMN => FAD. ATP + FMN <=> Diphosphate + FAD (R00161, EC 2.7.7.2). Catalysed by riboflavin kinase / FMN adenylyltransferase: WKK_05785.
* Dimethylallyl diphosphate => Dimethylallyl phosphate. Dimethylallyl diphosphate + H2O <=> Dimethylallyl phosphate + Orthophosphate (R12896, EC 3.6.1.-). Catalysed by ADP-ribose diphosphatase: WKK_05595.
* Prenol => Dimethylallyl phosphate. Prenol + ATP <=> Dimethylallyl phosphate + ADP (R12897, EC 2.7.1.-). Catalysed by hydroxyethylthiazole kinase: WKK_02285.

The pathway described above: Riboflavin metabolism - Weissella koreensis
KEGG pathway wko00740
Class: Metabolism > Metabolism of cofactors and vitamins
